Organism: Eudyptes filholi. Proteins placed by automatic annotation (unreviewed entries).

Member: adrenodoxin-NADP(+) reductase (EC 1.18.1.6). Genes: FDXR (FQV13_0006692, A0A8K0FP11)
  2 reduced [adrenodoxin] + NADP(+) + H(+) = 2 oxidized [adrenodoxin] + NADPH [RHEA:42312]
Member: glucosylceramidase (EC 3.2.1.45); galactosylceramidase (EC 3.2.1.46). Genes: GBA_2 (FQV13_0007005, A0A8K0FRQ2)
  a beta-D-glucosyl-(1<->1')-N-acylsphing-4-enine + cholesterol = cholesteryl 3-beta-D-glucoside + an N-acylsphing-4-enine [RHEA:58264]
  cholesteryl 3-beta-D-glucoside + H2O = cholesterol + D-glucose [RHEA:11956]
  a beta-D-glucosyl-(1<->1')-N-acylsphing-4-enine + H2O = an N-acylsphing-4-enine + D-glucose [RHEA:13269]
  1-(beta-D-galactosyl)-N-dodecanoylsphing-4-enine + cholesterol = cholesteryl 3-beta-D-galactoside + N-dodecanoylsphing-4-enine [RHEA:70255]
  beta-D-glucosyl-N-(9Z-octadecenoyl)-sphing-4E-enine + cholesterol = N-(9Z-octadecenoyl)-sphing-4-enine + cholesteryl 3-beta-D-glucoside [RHEA:58324]
  a beta-D-galactosyl-(1<->1')-N-acylsphing-4-enine + cholesterol = cholesteryl 3-beta-D-galactoside + an N-acylsphing-4-enine [RHEA:70235]
  a beta-D-galactosyl-(1<->1')-N-acylsphing-4-enine + H2O = D-galactose + an N-acylsphing-4-enine [RHEA:14297]
  a beta-D-xylosyl-(1<->1')-N-acylsphing-4-enine + cholesterol = cholesteryl 3-beta-D-xyloside + an N-acylsphing-4-enine [RHEA:70239]
  beta-D-glucosyl-N-dodecanoylsphing-4-enine + cholesterol = N-dodecanoylsphing-4-enine + cholesteryl 3-beta-D-glucoside [RHEA:70307]
  beta-D-glucosyl-N-octanoylsphing-4E-enine + cholesterol = N-octanoylsphing-4-enine + cholesteryl 3-beta-D-glucoside [RHEA:70303]
  beta-D-glucosyl-(1<->1')-N-(15Z-tetracosenoyl)-sphing-4-enine + cholesterol = N-(15Z-tetracosenoyl)-sphing-4-enine + cholesteryl 3-beta-D-glucoside [RHEA:70315]
  beta-D-xylosyl-(1<->1')-N-(9Z-octadecenoyl)-sphing-4-enine + cholesterol = cholesteryl 3-beta-D-xyloside + N-(9Z-octadecenoyl)-sphing-4-enine [RHEA:70251]
  beta-D-glucosyl-(1<->1)-N-octadecanoylsphing-4-enine + cholesterol = cholesteryl 3-beta-D-glucoside + N-octadecanoylsphing-4-enine [RHEA:70311]
Member: galactosylceramidase (EC 3.2.1.46); glucosylceramidase (EC 3.2.1.45). Genes: GBA_0 (FQV13_0007003, A0A8K0BU25)
  beta-D-glucosyl-N-(9Z-octadecenoyl)-sphing-4E-enine + cholesterol = N-(9Z-octadecenoyl)-sphing-4-enine + cholesteryl 3-beta-D-glucoside [RHEA:58324]
  a beta-D-galactosyl-(1<->1')-N-acylsphing-4-enine + cholesterol = cholesteryl 3-beta-D-galactoside + an N-acylsphing-4-enine [RHEA:70235]
  cholesteryl 3-beta-D-glucoside + H2O = cholesterol + D-glucose [RHEA:11956]
  1-(beta-D-galactosyl)-N-dodecanoylsphing-4-enine + cholesterol = cholesteryl 3-beta-D-galactoside + N-dodecanoylsphing-4-enine [RHEA:70255]
  a beta-D-galactosyl-(1<->1')-N-acylsphing-4-enine + H2O = D-galactose + an N-acylsphing-4-enine [RHEA:14297]
  a beta-D-glucosyl-(1<->1')-N-acylsphing-4-enine + cholesterol = cholesteryl 3-beta-D-glucoside + an N-acylsphing-4-enine [RHEA:58264]
  a beta-D-glucosyl-(1<->1')-N-acylsphing-4-enine + H2O = an N-acylsphing-4-enine + D-glucose [RHEA:13269]
  beta-D-glucosyl-(1<->1)-N-octadecanoylsphing-4-enine + cholesterol = cholesteryl 3-beta-D-glucoside + N-octadecanoylsphing-4-enine [RHEA:70311]
  beta-D-xylosyl-(1<->1')-N-(9Z-octadecenoyl)-sphing-4-enine + cholesterol = cholesteryl 3-beta-D-xyloside + N-(9Z-octadecenoyl)-sphing-4-enine [RHEA:70251]
  beta-D-glucosyl-N-octanoylsphing-4E-enine + cholesterol = N-octanoylsphing-4-enine + cholesteryl 3-beta-D-glucoside [RHEA:70303]
  beta-D-glucosyl-(1<->1')-N-(15Z-tetracosenoyl)-sphing-4-enine + cholesterol = N-(15Z-tetracosenoyl)-sphing-4-enine + cholesteryl 3-beta-D-glucoside [RHEA:70315]
  a beta-D-xylosyl-(1<->1')-N-acylsphing-4-enine + cholesterol = cholesteryl 3-beta-D-xyloside + an N-acylsphing-4-enine [RHEA:70239]
  beta-D-glucosyl-N-dodecanoylsphing-4-enine + cholesterol = N-dodecanoylsphing-4-enine + cholesteryl 3-beta-D-glucoside [RHEA:70307]
Member: galactosylceramidase (EC 3.2.1.46); glucosylceramidase (EC 3.2.1.45). Genes: GBA_3 (FQV13_0007004, A0A8K0BTS5)
  beta-D-glucosyl-N-(9Z-octadecenoyl)-sphing-4E-enine + cholesterol = N-(9Z-octadecenoyl)-sphing-4-enine + cholesteryl 3-beta-D-glucoside [RHEA:58324]
  a beta-D-galactosyl-(1<->1')-N-acylsphing-4-enine + cholesterol = cholesteryl 3-beta-D-galactoside + an N-acylsphing-4-enine [RHEA:70235]
  1-(beta-D-galactosyl)-N-dodecanoylsphing-4-enine + cholesterol = cholesteryl 3-beta-D-galactoside + N-dodecanoylsphing-4-enine [RHEA:70255]
  cholesteryl 3-beta-D-glucoside + H2O = cholesterol + D-glucose [RHEA:11956]
  a beta-D-galactosyl-(1<->1')-N-acylsphing-4-enine + H2O = D-galactose + an N-acylsphing-4-enine [RHEA:14297]
  a beta-D-glucosyl-(1<->1')-N-acylsphing-4-enine + cholesterol = cholesteryl 3-beta-D-glucoside + an N-acylsphing-4-enine [RHEA:58264]
  a beta-D-glucosyl-(1<->1')-N-acylsphing-4-enine + H2O = an N-acylsphing-4-enine + D-glucose [RHEA:13269]
  beta-D-glucosyl-(1<->1)-N-octadecanoylsphing-4-enine + cholesterol = cholesteryl 3-beta-D-glucoside + N-octadecanoylsphing-4-enine [RHEA:70311]
  beta-D-xylosyl-(1<->1')-N-(9Z-octadecenoyl)-sphing-4-enine + cholesterol = cholesteryl 3-beta-D-xyloside + N-(9Z-octadecenoyl)-sphing-4-enine [RHEA:70251]
  a beta-D-xylosyl-(1<->1')-N-acylsphing-4-enine + cholesterol = cholesteryl 3-beta-D-xyloside + an N-acylsphing-4-enine [RHEA:70239]
  beta-D-glucosyl-N-dodecanoylsphing-4-enine + cholesterol = N-dodecanoylsphing-4-enine + cholesteryl 3-beta-D-glucoside [RHEA:70307]
  beta-D-glucosyl-N-octanoylsphing-4E-enine + cholesterol = N-octanoylsphing-4-enine + cholesteryl 3-beta-D-glucoside [RHEA:70303]
  beta-D-glucosyl-(1<->1')-N-(15Z-tetracosenoyl)-sphing-4-enine + cholesterol = N-(15Z-tetracosenoyl)-sphing-4-enine + cholesteryl 3-beta-D-glucoside [RHEA:70315]
Member: glucosylceramidase (EC 3.2.1.45); galactosylceramidase (EC 3.2.1.46). Genes: GBA_1 (FQV13_0007006, A0A8K0BU32)
  1-(beta-D-galactosyl)-N-dodecanoylsphing-4-enine + cholesterol = cholesteryl 3-beta-D-galactoside + N-dodecanoylsphing-4-enine [RHEA:70255]
  a beta-D-galactosyl-(1<->1')-N-acylsphing-4-enine + cholesterol = cholesteryl 3-beta-D-galactoside + an N-acylsphing-4-enine [RHEA:70235]
  beta-D-glucosyl-N-(9Z-octadecenoyl)-sphing-4E-enine + cholesterol = N-(9Z-octadecenoyl)-sphing-4-enine + cholesteryl 3-beta-D-glucoside [RHEA:58324]
  cholesteryl 3-beta-D-glucoside + H2O = cholesterol + D-glucose [RHEA:11956]
  a beta-D-glucosyl-(1<->1')-N-acylsphing-4-enine + H2O = an N-acylsphing-4-enine + D-glucose [RHEA:13269]
  a beta-D-galactosyl-(1<->1')-N-acylsphing-4-enine + H2O = D-galactose + an N-acylsphing-4-enine [RHEA:14297]
  a beta-D-glucosyl-(1<->1')-N-acylsphing-4-enine + cholesterol = cholesteryl 3-beta-D-glucoside + an N-acylsphing-4-enine [RHEA:58264]
  beta-D-xylosyl-(1<->1')-N-(9Z-octadecenoyl)-sphing-4-enine + cholesterol = cholesteryl 3-beta-D-xyloside + N-(9Z-octadecenoyl)-sphing-4-enine [RHEA:70251]
  beta-D-glucosyl-(1<->1)-N-octadecanoylsphing-4-enine + cholesterol = cholesteryl 3-beta-D-glucoside + N-octadecanoylsphing-4-enine [RHEA:70311]
  beta-D-glucosyl-N-octanoylsphing-4E-enine + cholesterol = N-octanoylsphing-4-enine + cholesteryl 3-beta-D-glucoside [RHEA:70303]
  beta-D-glucosyl-(1<->1')-N-(15Z-tetracosenoyl)-sphing-4-enine + cholesterol = N-(15Z-tetracosenoyl)-sphing-4-enine + cholesteryl 3-beta-D-glucoside [RHEA:70315]
  beta-D-glucosyl-N-dodecanoylsphing-4-enine + cholesterol = N-dodecanoylsphing-4-enine + cholesteryl 3-beta-D-glucoside [RHEA:70307]
  a beta-D-xylosyl-(1<->1')-N-acylsphing-4-enine + cholesterol = cholesteryl 3-beta-D-xyloside + an N-acylsphing-4-enine [RHEA:70239]
Other members. Genes: STAR_0 (FQV13_0001046, A0A8K0B974), STAR_1 (FQV13_0004421, A0A8K0FQN5)

Pathway: cholesterol metabolism (steroid metabolism) in Eudyptes filholi.
